Pathway: Intestinal immune network for IgA production - Oenanthe melanoleuca (Eastern black-eared wheatear)
KEGG pathway oma04672
Organism: Oenanthe melanoleuca (Eastern black-eared wheatear) (Eukaryotes > Animals > Birds > Passeriformes)
Genes are placed on KEGG's reference pathway by orthology. The organism may not use every step.
Class: Organismal Systems > Immune system

Interactions and regulation (reference wiring, genes placed by orthology)
- Key: -> activation, -| inhibition, => induced expression, =| repressed expression, --- binding, -+- dissociation, ..> indirect effect, -/- lost interaction, ... state change.
- CD86/130256558 [CD80] -> CD28 (binding/association)
- TNFSF13B -> TNFRSF13B; TNFRSF17; 130266085 [TNFRSF13C] (binding/association)
- MADCAM1 --- ITGA4
- CXCL12 --- CXCR4
- CCL28 --- CCR10
- 130263285 [IGH] --- PIGR
- CD40LG -> CD40 (binding/association)
- ICOSLG -> 130255662 [ICOS] (binding/association)
- IL15 --- IL15RA

Genes
- CD40 (130261374): tumor necrosis factor receptor superfamily member 5 isoform X1 [K03160]
- CD40LG (130253066): CD40 ligand [K03161]
- CCR9 (130248819): C-C chemokine receptor type 9 [K04184]
- CCR10 (130263932): C-C chemokine receptor type 10 [K04185]
- CXCR4 (130255356): C-X-C chemokine receptor type 4 [K04189]
- MAP3K14 (130264129): mitogen-activated protein kinase kinase kinase 14 isoform X1 [K04466; EC 2.7.11.25]
- IL15RA (130248506): interleukin-15 receptor subunit alpha isoform X1 [K05074]
- TNFRSF13B (130259206): tumor necrosis factor receptor superfamily member 13B [K05150]
- 130266085: tumor necrosis factor receptor superfamily member 13C-like [K05151]
- TNFRSF17 (130259185): tumor necrosis factor receptor superfamily member 17 isoform X1 [K05153]
- IL6 (130248751): interleukin-6 [K05405]
- 130256558: CD276 antigen-like [K05412]
- CD86 (130258372): T-lymphocyte activation antigen CD86 isoform X1 [K05413]
- IL15 (130252408): interleukin 15 [K05433]
- IL10 (130263571): interleukin 10 [K05443]
- TNFSF13B (130252922): tumor necrosis factor ligand superfamily member 13B isoform X1 [K05476]
- CCL28 (130265303): C-C motif chemokine 28 [K05513]
- CD28 (130255661): T-cell-specific surface glycoprotein CD28 [K06470]
- ITGA4 (130255635): integrin alpha-4 [K06483]
- ICOSLG (130255972): ICOS ligand [K06710]
- 130255662: inducible T-cell costimulator-like [K06713]
- 130262820: class II histocompatibility antigen, B-L beta chain-like [K06752]
- 130262837: class II histocompatibility antigen, M alpha chain [K06752]
- 130262942: HLA class II histocompatibility antigen, DR alpha chain-like [K06752]
- 130266244: LOW QUALITY PROTEIN: rano class II histocompatibility antigen, B-1 beta chain-like [K06752]
- MADCAM1 (130264472): mucosal vascular addressin cell adhesion molecule 1 [K06779]
- 130263285: uncharacterized protein LOC130263285 [K06856]
- CXCL12 (130254798): C-X-C motif chemokine 12 [K10031]
- 130256824: single-stranded DNA cytosine deaminase [K10989; EC 3.5.4.38]
- PIGR (130263559): polymeric immunoglobulin receptor [K13073]
- TGFB1 (130266108): transforming growth factor beta-1 [K13375]
